Exchange and demand reactions in Desulfurobacterium atlanticum DSM 15668
Subsystem of EMBL GEMs Desulfurobacterium atlanticum DSM 15668, a genome-scale metabolic model of Desulfurobacterium atlanticum DSM 15668. It holds 110 reactions.

Boundary reactions, extracellular space, both ways: (S)-Propane-1,2-diol; H2O; H+; 2-Phosphoglycolate; L-Leucine; 3'-AMP; 3'-cmp; 3'-GMP; L-alanine-D-glutamate-meso-2,6-diaminoheptanedioate; 3'-UMP; 4-Hydroxybenzaldehyde; 4-Hydroxybenzoate; Chloride; Acetaldehyde; Acetate; Choline; Phosphate; Ammonium; Agmatine; L-Asparagine; L-Threonine; L-Arginine; N-Acetyl-D-glucosamine(anhydrous)N-Acetylmuramic acid; D Arabinose; Fe3+; L-Lysine; Ornithine; Potassium; Methanol; Butyrate (n-C4:0); Benzoate; Calcium; Citrate; Magnesium; Mn2+; Co2+; Zinc; Succinate; CO2; Core oligosaccharide lipid A diphosphate; Cu2+; O2; L-Glutamate; Dihydroxyacetone; D-Lactate; Dimethyl sulfide; Dimethyl sulfoxide; Anode (oxidized); Anode (reduced); Outer Membrane Cytochrome c type oxidized (high potential); Outer Membrane Cytochrome c reduced (high potential); Hexadecenoate (n-C16:1); Tetradecanoate (n-C14:0); Ethanolamine; Ethanol; H2; D-Fructose 6-phosphate; Fe2+; Enterochelin; Fe-enterobactin; Sn-Glycero-3-phosphoethanolamine; Glycerophosphoglycerol; D-Galactose; Reduced glutathione; D-Glucuronate; D-Glutamate; Glycerol 3-phosphate; Glycine betaine; Glycolate; Glycerol; 4-Amino-4-deoxy-L-arabinose modified core oligosaccharide lipid A (G. metallireducens, variant 1); 4-Amino-4-deoxy-L-arabinose modified core oligosaccharide lipid A (G. metallireducens, variant 2); Guanine; Carbonic acid; Hydrogen sulfide; Protoheme; 4-Hydroxyphenylacetate; Hypoxanthine; L-Isoleucine; Indole; Myo-Inositol; KDO(2)-lipid IV(A); KDO(2)-lipid (A); L-Lactate; D-Mannose 1-phosphate; L-Methionine; Molybdate; Undecaprenyl diphosphate; Nitrite; Nitrate; (O16 antigen)x4 core oligosaccharide lipid A; Phenylacetic acid; (R)-Pantothenate; Propionate (n-C3:0); L-Prolinylglycine; Pyruvate; Sulfate; L-Valine; Spermidine; D-Ribose; Sulfite; Sulfur; Toluene; Thiosulfate; Tetradecenoate (n-C14:1); Undecaprenyl phosphate; Uracil.

Boundary reactions, cytosol, leaves the system: 4-Hydroxy-benzyl alcohol; 5'-deoxyribose; Molybdate.